# RNA processing > messenger ribonucleoparticle (mRNP) export

Organism: Pisum sativum
Source: MapMan bin assignment (PLAZA 5.0)

RNA processing > messenger ribonucleoparticle (mRNP) export > TREX/THO mRNP trafficking complex (22):
- Psat1g199720
- Psat1g205560
- Psat2g020240
- Psat2g062640
- Psat3g047760
- Psat3g180880
- Psat4g041000
- Psat4g098800
- Psat5g042600
- Psat5g121800
- Psat5g159280
- Psat5g164000
- Psat5g221960
- Psat6g026680
- Psat6g029440
- Psat7g004480
- Psat7g026000
- Psat7g043880
- Psat7g086440
- Psat7g218080
- Psat7g238560
- Psat7g256880

RNA processing > messenger ribonucleoparticle (mRNP) export > TREX-2 mRNP trafficking complex (9):
Psat4g189000 Psat3g183560 Psat3g072560 Psat1g058800 Psat3g117320 Psat6g239040 Psat3g183640 Psat5g114160 Psat1g185440

RNA processing > messenger ribonucleoparticle (mRNP) export > mRNP remodeling (3):
Psat5g092360, Psat6g065800, Psat6g077760

Identifier: 16.10
Parent bin: RNA processing
Child terms with annotated genes: RNA processing > messenger ribonucleoparticle (mRNP) export > TREX/THO mRNP trafficking complex (22); RNA processing > messenger ribonucleoparticle (mRNP) export > TREX-2 mRNP trafficking complex (9); RNA processing > messenger ribonucleoparticle (mRNP) export > mRNP remodeling (3)
